1-deoxy-D-xylulose 5-phosphate biosynthesis in Pseudomonas tructae

Class: Metabolic intermediate biosynthesis. Proteins placed by automatic annotation (unreviewed entries).

Sub-pathway: 1-deoxy-D-xylulose 5-phosphate from D-glyceraldehyde 3-phosphate and pyruvate
Step 1 of 1: 1-deoxy-D-xylulose-5-phosphate synthase (EC 2.2.1.7). Genes: dxs (EXN22_24495, A0A411MPI6)
  D-glyceraldehyde 3-phosphate + pyruvate + H(+) = 1-deoxy-D-xylulose 5-phosphate + CO2 [RHEA:12605]
